MapMan bin: Secondary metabolism > phenolics > flavonoid biosynthesis
Species: Spirodela polyrhiza
Database: MapMan bin assignment (MapMan store resource 545)
Identifier: 9.2.2
Parent bin: Secondary metabolism > phenolics
Child terms with annotated genes: Secondary metabolism > phenolics > flavonoid biosynthesis > polyketide/acetate pathway (4); Secondary metabolism > phenolics > flavonoid biosynthesis > anthocyanidins (7); Secondary metabolism > phenolics > flavonoid biosynthesis > chalcones (2); Secondary metabolism > phenolics > flavonoid biosynthesis > flavanones (1); Secondary metabolism > phenolics > flavonoid biosynthesis > flavones (2); Secondary metabolism > phenolics > flavonoid biosynthesis > dihydroflavonols (4); Secondary metabolism > phenolics > flavonoid biosynthesis > flavonols (1); Secondary metabolism > phenolics > flavonoid biosynthesis > flavonol glycosides (4); Secondary metabolism > phenolics > flavonoid biosynthesis > aurones (6); Secondary metabolism > phenolics > flavonoid biosynthesis > isoflavonoids (7)

Secondary metabolism > phenolics > flavonoid biosynthesis > polyketide/acetate pathway (4):
spipo13g0015800 spipo15g0009000 spipo1g0017800 spipo25g0001800

Secondary metabolism > phenolics > flavonoid biosynthesis > anthocyanidins (7):
- spipo10g0000200
- spipo14g0054900
- spipo17g0004900
- spipo17g0005000
- spipo20g0017000
- spipo7g0010700
- spipo8g0071400

Secondary metabolism > phenolics > flavonoid biosynthesis > chalcones (2):
spipo19g0016400 spipo4g0065100

Secondary metabolism > phenolics > flavonoid biosynthesis > flavanones (1):
spipo29g0020600

Secondary metabolism > phenolics > flavonoid biosynthesis > flavones (2):
- spipo11g0037100
- spipo1g0077200

Secondary metabolism > phenolics > flavonoid biosynthesis > dihydroflavonols (4):
- spipo0g0155000
- spipo1g0061600
- spipo2g0086600
- spipo2g0086700

Secondary metabolism > phenolics > flavonoid biosynthesis > flavonols (1):
spipo17g0004900

Secondary metabolism > phenolics > flavonoid biosynthesis > flavonol glycosides (4):
- spipo0g0181600
- spipo12g0015600
- spipo25g0017700
- spipo5g0006800

Secondary metabolism > phenolics > flavonoid biosynthesis > aurones (6):
- spipo0g0115000
- spipo24g0018500
- spipo24g0018800
- spipo24g0019000
- spipo25g0004100
- spipo25g0004200

Secondary metabolism > phenolics > flavonoid biosynthesis > isoflavonoids (7):
spipo10g0021500, spipo10g0021600, spipo10g0021700, spipo10g0022300, spipo10g0035700, spipo10g0036000, spipo2g0016100
